Tetrahydrofolate biosynthesis in Geodermatophilus saharensis

Class: Cofactor biosynthesis. Proteins placed by automatic annotation (unreviewed entries).

Sub-pathway: 2-amino-4-hydroxy-6-hydroxymethyl-7,8-dihydropteridine diphosphate from 7,8-dihydroneopterin triphosphate
Step 3 of 4: dihydroneopterin aldolase (EC 4.1.2.25). Genes: SAMN04488107_3574 (A0A239GTQ7)
  7,8-dihydroneopterin = 6-hydroxymethyl-7,8-dihydropterin + glycolaldehyde [RHEA:10540]
Step 4 of 4: 2-amino-4-hydroxy-6-hydroxymethyldihydropteridine diphosphokinase (EC 2.7.6.3). Genes: SAMN04488107_3573 (A0A239GUV7)
  6-hydroxymethyl-7,8-dihydropterin + ATP = (7,8-dihydropterin-6-yl)methyl diphosphate + AMP + H(+) [RHEA:11412]

Sub-pathway: 7,8-dihydrofolate from 2-amino-4-hydroxy-6-hydroxymethyl-7,8-dihydropteridine diphosphate and 4-aminobenzoate
Step 1 of 2: dihydropteroate synthase (EC 2.5.1.15). Genes: SAMN04488107_3575 (A0A239GVT2)
  (7,8-dihydropterin-6-yl)methyl diphosphate + 4-aminobenzoate = 7,8-dihydropteroate + diphosphate [RHEA:19949]

Sub-pathway: 5,6,7,8-tetrahydrofolate from 7,8-dihydrofolate
Step 1 of 1: dihydrofolate reductase (EC 1.5.1.3). Genes: SAMN04488107_4711 (A0A239JBP5)
  (6S)-5,6,7,8-tetrahydrofolate + NADP(+) = 7,8-dihydrofolate + NADPH + H(+) [RHEA:15009]

Not placed at a step:
Other members. Genes: SAMN04488107_4181 (A0A239I4Y3)
